PpGpp biosynthesis in Saccharobesus litoralis

Class: Purine metabolism. Proteins placed by automatic annotation (unreviewed entries).

Sub-pathway: ppGpp from GDP
Step 1 of 1: guanosine-3',5'-bis(diphosphate) 3'-diphosphatase (EC 3.1.7.2). Genes: C2869_10385 (A0A2S0VRH4)
  guanosine 3',5'-bis(diphosphate) + H2O = GDP + diphosphate + H(+) [RHEA:14253]
